Organism: Mus musculus (translated from human by orthology)

Regulation collected from pathway and interaction resources:
1. Mapk1 (Mitogen-activated protein kinase 1) acts on [this gene product] [PhosphoSite; PMID 27293988, 30972179]
2. Sp1 activates [this gene product] [SPIKE; PMID 18353772]
3. Klf1 induces transcription of [this gene product] [ExTRI, NTNU.Curated, SIGNOR; PMID 18687676]
4. Klf3 (Krueppel-like factor 3) activates (majority of sources) or inhibits [this gene product] [ExTRI, NTNU.Curated, SIGNOR; PMID 18687676]
5. Sp1 induces transcription of [this gene product] [ARACNe-GTEx, DoRothEA-A, ExTRI, HTRI, HTRIdb, NTNU.Curated, TRRUST, DoRothEA confidence A; PMID 18353772]

Target: Klf8
Identifier: Q8BLM0
Protein name: Krueppel-like factor 8